Clade-specific metabolism > Brassicaceae
Dioscorea dumetorum, MapMan bin assignment (PLAZA 5.0)

Identifier: 30.1
Parent bin: Clade-specific metabolism
Child terms with annotated genes: Clade-specific metabolism > Brassicaceae > glucosinolate biosynthesis (20); Clade-specific metabolism > Brassicaceae > glucosinolate degradation (2)

Clade-specific metabolism > Brassicaceae > glucosinolate biosynthesis (20):
- DDU470G0009
- DDU479G0047
- DDU509G0164
- DDU470G0028
- DDU816G0004
- DDU469G0080
- DDU469G0037
- DDU725G0014
- DDU816G0010
- DDU273G0437
- DDU825G0006
- DDU500G0128
- DDU689G0371
- DDU725G0007
- DDU739G0058
- DDU826G0021
- DDU469G0138
- DDU693G0544
- DDU500G0419
- DDU500G0279

Clade-specific metabolism > Brassicaceae > glucosinolate degradation (2):
- DDU914G0166
- DDU914G0268
